Pathway: Carbapenem biosynthesis - Caldinitratiruptor microaerophilus
KEGG pathway cmic00332
Organism: Caldinitratiruptor microaerophilus (Prokaryotes > Bacteria > Clostridia > Caldinitratiruptor)
Genes are placed on KEGG's reference pathway by orthology. The organism may not use every step.
Class: Metabolism > Biosynthesis of other secondary metabolites

Carbapenems are broad-spectrum beta-lactam antibiotics, which are often considered as the antibiotics of last resort. A naturally occurring carbapenem, thienamycin, was first discovered in Streptomyces cattleya. This diagram shows how a simple carbapenem, carbapenem-3-carboxylate, is synthesized from malonyl-CoA and pyrroline-5-carboxylate. For structurally complex carbapenems, such as thienamycin, olivanic acid, epi-thienamycin and carbapenems of the OA-6129 group, uncertainty remains about the mechanism and timing for the inversion of the C-5 carbapenam bridgehead, the desaturation of the C-2/C-3 bond and the attachment of the C-2 and C-6 side chains.

[Reactions]
* L-Glutamate => L-Glutamyl 5-phosphate. ATP + L-Glutamate <=> ADP + L-Glutamyl 5-phosphate (R00239, EC 2.7.2.11). Catalysed by glutamate 5-kinase: caldi_02600.
* L-Glutamyl 5-phosphate => L-Glutamate 5-semialdehyde. L-Glutamate 5-semialdehyde + Orthophosphate + NADP+ <=> L-Glutamyl 5-phosphate + NADPH + H+ (R03313, EC 1.2.1.41). Catalysed by glutamate-5-semialdehyde dehydrogenase: proA (caldi_02610).

[Compounds on the reference map, across all species]
CoA; L-Glutamate; Malonyl-CoA; L-Cysteine; L-Proline; Pantetheine; Pantetheine 4'-phosphate; L-Glutamate 5-semialdehyde; L-Glutamyl 5-phosphate; (S)-1-Pyrroline-5-carboxylate; Thienamycin; (5R)-Carbapen-2-em-3-carboxylate; Epithienamycin E; (2S,5S)-trans-Carboxymethylproline; (3S,5S)-Carbapenam-3-carboxylic acid; 8-Dehydroxythienamycin; Northienamycin; OA-6129 B1; OA-6129 B2; N-Acetylthienamycin; Epithienamycin F; OA-6129 A; OA-6129 C; MM 4550; Deacetylepithienamycin F; C20817; C20818; C20819; 2,3-Dihydrothienamycin; C20821; C20822; C20823

[Related pathways]
* Arginine and proline metabolism
